A KEGG organism pathway
Organism: Sinorhizobium sp. CCBAU 05631 (Prokaryotes > Bacteria > Alphaproteobacteria > Sinorhizobium)
Derived from the reference map by orthology, which does not show that the pathway is active here.

Reaction sequence 1:
(1) L-Aspartate => Iminoaspartate. L-Aspartate + Oxygen <=> Iminoaspartate + Hydrogen peroxide (R00481, EC 1.4.3.16). Catalysed by L-aspartate oxidase: SS05631_c08290.
(2) Iminoaspartate => Quinolinate. Quinolinate + 2 H2O + Orthophosphate <=> Iminoaspartate + Glycerone phosphate (R04292, EC 2.5.1.72). Catalysed by quinolinate synthase: SS05631_c08280.
(3) Quinolinate => Nicotinate D-ribonucleotide. Nicotinate D-ribonucleotide + Diphosphate + CO2 <=> Quinolinate + 5-Phospho-alpha-D-ribose 1-diphosphate (R03348, EC 2.4.2.19). Catalysed by nicotinate-nucleotide pyrophosphorylase (carboxylating): SS05631_c08300.
(4) Nicotinate D-ribonucleotide <=> Deamino-NAD+. ATP + Nicotinate D-ribonucleotide <=> Diphosphate + Deamino-NAD+ (R03005, EC 2.7.7.18). Catalysed by nicotinate-nucleotide adenylyltransferase: SS05631_c35770.
(5) Deamino-NAD+ => NAD+. ATP + Deamino-NAD+ + Ammonia <=> AMP + Diphosphate + NAD+ (R00189, EC 6.3.1.5). Catalysed by NAD+ synthase: SS05631_b54640, SS05631_c18530.

Further reactions:
  Maleic acid <=> Fumarate (R01087, EC 5.2.1.1). Catalysed by maleate isomerase: SS05631_b62110.
  Succinate semialdehyde => Succinate. Succinate semialdehyde + NAD+ + H2O <=> Succinate + NADH + H+ (R00713, EC 1.2.1.16). Catalysed by succinate-semialdehyde dehydrogenase / glutarate-semialdehyde dehydrogenase: SS05631_c37850, SS05631_b58310, SS05631_b61440, SS05631_c28560.
  Succinate semialdehyde => Succinate. Succinate semialdehyde + NADP+ + H2O <=> Succinate + NADPH + H+ (R00714, EC 1.2.1.16, 1.2.1.79). Catalysed by succinate-semialdehyde dehydrogenase / glutarate-semialdehyde dehydrogenase: SS05631_c37850, SS05631_b58310, SS05631_b61440, SS05631_c28560.
  Nicotinate D-ribonucleotide <=> Nicotinate. Nicotinate D-ribonucleotide + Diphosphate + ADP + Orthophosphate <=> Nicotinate + 5-Phospho-alpha-D-ribose 1-diphosphate + ATP + H2O + H+ (R01724, EC 6.3.4.21). Catalysed by nicotinate phosphoribosyltransferase: SS05631_c02070.
  Nicotinate D-ribonucleotide => Nicotinate D-ribonucleoside. Nicotinate D-ribonucleotide + H2O <=> Nicotinate D-ribonucleoside + Orthophosphate (R03346, EC 3.1.3.5). Catalysed by 5'/3'-nucleotidase: SS05631_c13170; 5'-nucleotidase / UDP-sugar diphosphatase: SS05631_c32590.
  Nicotinate D-ribonucleoside <=> Nicotinate. Nicotinate D-ribonucleoside + Orthophosphate <=> Nicotinate + alpha-D-Ribose 1-phosphate + H+ (R02295, EC 2.4.2.1). Catalysed by purine-nucleoside phosphorylase: SS05631_c38870.
  Deamino-NAD+ => Nicotinate D-ribonucleotide. Deamino-NAD+ + H2O <=> AMP + Nicotinate D-ribonucleotide (R03004, EC 3.6.1.22, 3.6.1.9). Catalysed by NAD+ diphosphatase: SS05631_c39910; nucleoside triphosphate diphosphatase: SS05631_c12480.
  Nicotinamide => Nicotinate. Nicotinamide + H2O <=> Nicotinate + Ammonia (R01268, EC 3.5.1.19). Catalysed by nicotinamidase/pyrazinamidase: SS05631_c02060.
  NAD+ => Nicotinamide D-ribonucleotide. NAD+ + H2O <=> AMP + Nicotinamide D-ribonucleotide (R00103, EC 3.6.1.22, 3.6.1.9). Catalysed by NAD+ diphosphatase: SS05631_c39910; nucleoside triphosphate diphosphatase: SS05631_c12480.
  Nicotinamide D-ribonucleotide <=> NAD+. ATP + Nicotinamide D-ribonucleotide <=> Diphosphate + NAD+ (R00137, EC 2.7.7.18). Catalysed by nicotinate-nucleotide adenylyltransferase: SS05631_c35770.
  NAD+ => NADP+. ATP + NAD+ <=> ADP + NADP+ (R00104, EC 2.7.1.23). Catalysed by NAD+ kinase: SS05631_c10940.
  NAD+ <=> NADP+. NADPH + NAD+ <=> NADP+ + NADH (R00112, EC 1.6.1.1). Catalysed by NAD(P) transhydrogenase: SS05631_c13360.
  NAD+ <=> NADP+. NADPH + NAD+ + H+ <=> NADP+ + NADH + H+ (R13176, EC 7.1.1.1). Catalysed by proton-translocating NAD(P)+ transhydrogenase subunit alpha: SS05631_c27150, SS05631_c27160; proton-translocating NAD(P)+ transhydrogenase subunit beta: SS05631_c27140.
  Nicotinamide D-ribonucleotide => Nicotinate D-ribonucleotide. Nicotinamide D-ribonucleotide + H2O <=> Nicotinate D-ribonucleotide + Ammonia (R02322, EC 3.5.1.42). Catalysed by nicotinamide-nucleotide amidase: SS05631_c12360.
  Nicotinamide D-ribonucleotide => Nicotinamide-beta-riboside. Nicotinamide D-ribonucleotide + H2O <=> Nicotinamide-beta-riboside + Orthophosphate (R02323, EC 3.1.3.5). Catalysed by 5'/3'-nucleotidase: SS05631_c13170; 5'-nucleotidase / UDP-sugar diphosphatase: SS05631_c32590.
  Nicotinamide-beta-riboside <=> Nicotinamide. Nicotinamide-beta-riboside + Orthophosphate <=> Nicotinamide + alpha-D-Ribose 1-phosphate (R02294, EC 2.4.2.1). Catalysed by purine-nucleoside phosphorylase: SS05631_c38870.

This pathway is Nicotinate and nicotinamide metabolism - Sinorhizobium sp. CCBAU 05631.
KEGG pathway sino00760
Class: Metabolism > Metabolism of cofactors and vitamins

Modules complete in this genome:
  NAD biosynthesis, aspartate => quinolinate => NAD (M00115)
